Proline degradation in Helicobacter pylori 26695

Genome GCF_000307795.1 (Campylobacterota); 2 of 2 orthologous groups present.

- AdhE, Succinate-semialdehyde dehydrogenase (COG1012; EC 1.2.1.16): C694_RS00295 (WP_001169304.1, 1185 aa)
- PutA, Proline dehydrogenase (COG0506; EC 1.5.5.2): C694_RS00295 (WP_001169304.1, 1185 aa)
